Phenylpropanoid biosynthesis in Serratia plymuthica (strain AS9)
Subsystem of Path2Models BMID000000141163, a genome-scale metabolic model of Serratia plymuthica (strain AS9). It holds 4 reactions and 2 genes.
The model assigns no subsystems; reactions are grouped by the KEGG pathway of their KEGG reaction, so a group may be only a fragment of its pathway. Arrows are two-way because the pipeline did not curate directions.

1. Donor:hydrogen-peroxide oxidoreductase (MNXR15520_i), EC 1.11.1.21, 1.11.1.7
   4-hydroxycinnamyl alcohol <=> p-hydroxyphenyl lignin  (intracellular)
   Genes: katG [SerAS9_3306]

2. Donor:hydrogen-peroxide oxidoreductase (MNXR15083_i), EC 1.11.1.21, 1.11.1.7
   coniferol <=> guaiacyl lignin  (intracellular)
   Genes: katG [SerAS9_3306]

3. Donor:hydrogen-peroxide oxidoreductase (MNXR35951_i), EC 1.11.1.21, 1.11.1.7
   sinapyl alcohol <=> syringal lignin  (intracellular)
   Genes: katG [SerAS9_3306]

4. beta-D-Glucosyl-2-coumarinate glucohydrolase (MNXR942_i), EC 3.2.1.21
   H2O + cis-beta-D-glucosyl-2-hydroxycinnamate <=> cis-2-coumarate + D-glucopyranose  (intracellular)
   Genes: bglX [SerAS9_1343]

Genes: katG, bglX